(R)-pantothenate biosynthesis in Novosphingobium umbonatum

Class: Cofactor biosynthesis. Proteins placed by automatic annotation (unreviewed entries).

Sub-pathway: (R)-pantoate from 3-methyl-2-oxobutanoate
Step 1 of 2: 3-methyl-2-oxobutanoate hydroxymethyltransferase (EC 2.1.2.11). Genes: panB (EOE18_04745, A0A3S2USX6)
  (6R)-5,10-methylene-5,6,7,8-tetrahydrofolate + 3-methyl-2-oxobutanoate + H2O = 2-dehydropantoate + (6S)-5,6,7,8-tetrahydrofolate [RHEA:11824]

Sub-pathway: (R)-pantothenate from (R)-pantoate and beta-alanine
Step 1 of 1: pantoate--beta-alanine ligase (AMP-forming) (EC 6.3.2.1). Genes: panC (EOE18_11125, A0A437N4E3)
  (R)-pantoate + beta-alanine + ATP = (R)-pantothenate + AMP + diphosphate + H(+) [RHEA:10912]
